# Valine, leucine and isoleucine biosynthesis - Staphylococcus gallinarum
KEGG pathway sgai00290
Organism: Staphylococcus gallinarum (Prokaryotes > Bacteria > Bacilli > Staphylococcus)
Projected from a reference pathway through KEGG orthologs, so not all of it need apply to this organism.
Class: Metabolism > Amino acid metabolism

Valine/isoleucine biosynthesis, pyruvate => valine / 2-oxobutanoate => isoleucine (module M00019, complete in this genome):
Step 1: Pyruvate => (S)-2-Acetolactate. (S)-2-Acetolactate + CO2 <=> 2 Pyruvate (R00226, EC 2.2.1.6). Catalysed by acetolactate synthase I/II/III large subunit: ilvB (K3U27_12290); acetolactate synthase I/III small subunit: ilvN (K3U27_12285).
Step 2: (S)-2-Acetolactate <=> 3-Hydroxy-3-methyl-2-oxobutanoic acid (R05071, EC 1.1.1.86). Catalysed by ketol-acid reductoisomerase: ilvC (K3U27_12280).
Step 3: 3-Hydroxy-3-methyl-2-oxobutanoic acid <=> (R)-2,3-Dihydroxy-3-methylbutanoate. (R)-2,3-Dihydroxy-3-methylbutanoate + NADP+ <=> 3-Hydroxy-3-methyl-2-oxobutanoic acid + NADPH + H+ (R04440, EC 1.1.1.86). Catalysed by ketol-acid reductoisomerase: ilvC.
Alternative to steps 2-3: (S)-2-Acetolactate => (R)-2,3-Dihydroxy-3-methylbutanoate. (R)-2,3-Dihydroxy-3-methylbutanoate + NADP+ <=> (S)-2-Acetolactate + NADPH + H+ (R04439, EC 1.1.1.86). Catalysed by ketol-acid reductoisomerase: ilvC.
Step 4: (R)-2,3-Dihydroxy-3-methylbutanoate => 3-Methyl-2-oxobutanoic acid. (R)-2,3-Dihydroxy-3-methylbutanoate <=> 3-Methyl-2-oxobutanoic acid + H2O (R04441, EC 4.2.1.9). Catalysed by dihydroxy-acid dehydratase: ilvD (K3U27_12160), ilvD (K3U27_12295).
Step 5: 3-Methyl-2-oxobutanoic acid => L-Valine. L-Valine + 2-Oxoglutarate <=> 3-Methyl-2-oxobutanoic acid + L-Glutamate (R01214, EC 2.6.1.42). Catalysed by branched-chain amino acid aminotransferase: K3U27_00495.
Step 6: New starting compound: 2-Oxobutanoate => (S)-2-Aceto-2-hydroxybutanoate. Pyruvate + 2-Oxobutanoate <=> (S)-2-Aceto-2-hydroxybutanoate + CO2 (R08648, EC 2.2.1.6). Catalysed by acetolactate synthase I/II/III large subunit: ilvB; acetolactate synthase I/III small subunit: ilvN.
Step 7: (S)-2-Aceto-2-hydroxybutanoate <=> (R)-3-Hydroxy-3-methyl-2-oxopentanoate (R05069, EC 1.1.1.86). Catalysed by ketol-acid reductoisomerase: ilvC.
Step 8: (R)-3-Hydroxy-3-methyl-2-oxopentanoate <=> (R)-2,3-Dihydroxy-3-methylpentanoate. (R)-2,3-Dihydroxy-3-methylpentanoate + NADP+ <=> (R)-3-Hydroxy-3-methyl-2-oxopentanoate + NADPH + H+ (R05068, EC 1.1.1.86). Catalysed by ketol-acid reductoisomerase: ilvC.
Step 9: (R)-2,3-Dihydroxy-3-methylpentanoate => (S)-3-Methyl-2-oxopentanoic acid. (R)-2,3-Dihydroxy-3-methylpentanoate <=> (S)-3-Methyl-2-oxopentanoic acid + H2O (R05070, EC 4.2.1.9). Catalysed by dihydroxy-acid dehydratase: ilvD.
Step 10: (S)-3-Methyl-2-oxopentanoic acid => L-Isoleucine. L-Isoleucine + 2-Oxoglutarate <=> (S)-3-Methyl-2-oxopentanoic acid + L-Glutamate (R02199, EC 2.6.1.42). Catalysed by branched-chain amino acid aminotransferase: K3U27_00495.

Leucine biosynthesis, 2-oxoisovalerate => 2-oxoisocaproate (module M00432, complete in this genome):
Step 1: 3-Methyl-2-oxobutanoic acid + Acetyl-CoA => alpha-Isopropylmalate. alpha-Isopropylmalate + CoA <=> Acetyl-CoA + 3-Methyl-2-oxobutanoic acid + H2O (R01213, EC 2.3.3.13). Catalysed by 2-isopropylmalate synthase: K3U27_12275.
Step 2: alpha-Isopropylmalate <=> (2R,3S)-3-Isopropylmalate. alpha-Isopropylmalate <=> 2-Isopropylmaleate + H2O (R03968, EC 4.2.1.33). Catalysed by 3-isopropylmalate/(R)-2-methylmalate dehydratase large subunit: leuC (K3U27_12265); 3-isopropylmalate/(R)-2-methylmalate dehydratase small subunit: leuD (K3U27_12260). Then: (2R,3S)-3-Isopropylmalate <=> 2-Isopropylmaleate + H2O (R04001, EC 4.2.1.33). Catalysed by 3-isopropylmalate/(R)-2-methylmalate dehydratase large subunit: leuC; 3-isopropylmalate/(R)-2-methylmalate dehydratase small subunit: leuD.
Step 3: (2R,3S)-3-Isopropylmalate => 4-Methyl-2-oxopentanoate. (2R,3S)-3-Isopropylmalate + NAD+ <=> (2S)-2-Isopropyl-3-oxosuccinate + NADH + H+ (R04426, EC 1.1.1.85). Catalysed by 3-isopropylmalate dehydrogenase: leuB (K3U27_12270). Then: 4-Methyl-2-oxopentanoate + CO2 <=> (2S)-2-Isopropyl-3-oxosuccinate (R01652). Non-enzymatic.

Isoleucine biosynthesis, pyruvate => 2-oxobutanoate (module M00535, partly present):
Step 1: Pyruvate => (R)-2-Methylmalate. Reaction R07399. No gene is listed for this step.
Step 2: (R)-2-Methylmalate => 2-Methylmaleate. (R)-2-Methylmalate <=> 2-Methylmaleate + H2O (R03896, EC 4.2.1.35). Catalysed by 3-isopropylmalate/(R)-2-methylmalate dehydratase large subunit: leuC; 3-isopropylmalate/(R)-2-methylmalate dehydratase small subunit: leuD.
Step 3: 2-Methylmaleate => D-erythro-3-Methylmalate. 2-Methylmaleate + H2O <=> D-erythro-3-Methylmalate (R03898, EC 4.2.1.35). Catalysed by 3-isopropylmalate/(R)-2-methylmalate dehydratase large subunit: leuC; 3-isopropylmalate/(R)-2-methylmalate dehydratase small subunit: leuD.
Step 4: D-erythro-3-Methylmalate => 2-Oxobutanoate. 2-Oxobutanoate + CO2 + NADH + H+ <=> D-erythro-3-Methylmalate + NAD+ (R00994, EC 1.1.1.85). Catalysed by 3-isopropylmalate dehydrogenase: leuB.

Further reactions:
L-Threonine => 2-Oxobutanoate. L-Threonine <=> 2-Oxobutanoate + Ammonia (R00996, EC 4.3.1.19). Catalysed by threonine dehydratase: ilvA (K3U27_12255).
L-Leucine <=> 4-Methyl-2-oxopentanoate. L-Leucine + 2-Oxoglutarate <=> 4-Methyl-2-oxopentanoate + L-Glutamate (R01090, EC 2.6.1.42). Catalysed by branched-chain amino acid aminotransferase: K3U27_00495.

Compounds on the reference map, across all species:
Pyruvate; Acetyl-CoA; 2-Oxobutanoate; L-Leucine; 3-Methyl-2-oxobutanoic acid; L-Valine; L-Threonine; 4-Methyl-2-oxopentanoate; L-Isoleucine; (S)-3-Methyl-2-oxopentanoic acid; 2-Methylmaleate; alpha-Isopropylmalate; (R)-2-Methylmalate; 2-Isopropylmaleate; 3-Hydroxy-3-methyl-2-oxobutanoic acid; (2S)-2-Isopropyl-3-oxosuccinate; (R)-2,3-Dihydroxy-3-methylbutanoate; (2R,3S)-3-Isopropylmalate; (S)-2-Aceto-2-hydroxybutanoate; (R)-2,3-Dihydroxy-3-methylpentanoate; (S)-2-Acetolactate; D-erythro-3-Methylmalate; (R)-3-Hydroxy-3-methyl-2-oxopentanoate

Modules complete in this genome:
Valine/isoleucine biosynthesis, pyruvate => valine / 2-oxobutanoate => isoleucine (M00019)
Isoleucine biosynthesis, threonine => 2-oxobutanoate => isoleucine (M00570)
Leucine biosynthesis, 2-oxoisovalerate => 2-oxoisocaproate (M00432)

Related pathways:
Glycine, serine and threonine metabolism; Valine, leucine and isoleucine degradation; Pyruvate metabolism
